Complex: Predicted complex C20orf96-PRORP
Organism: Homo sapiens
Complex Portal accession: CPX-21671

Components:
PRORP (Mitochondrial ribonuclease P catalytic subunit, UniProt O15091)
C20orf96 (Uncharacterized protein C20orf96, UniProt Q9NUD7)

hu.MAP: huMAP3_03877.1
Evidence: machine learning method evidence used in automatic assertion (ECO:0008004)